Reactions with no subsystem in Lactobacillus equigenerosi DSM 18793 JCM 14505
Subsystem of EMBL GEMs Lactobacillus equigenerosi DSM 18793 JCM 14505, a genome-scale metabolic model of Lactobacillus equigenerosi DSM 18793 JCM 14505. It holds 9 reactions and 5 genes.

1. NAD(P)H-flavin oxidoreductase, EC 1.5.1.39
   Reduced FMN + Nicotinamide adenine dinucleotide phosphate → FMN + H+ + Nicotinamide adenine dinucleotide phosphate - reduced  (cytosol)
   Genes: WP_054653422.1

2. Hydroxymethylglutaryl CoA synthase (ir), EC 2.3.3.10
   Acetoacetyl-CoA + Acetyl-CoA + H2O → Coenzyme A + H+ + Hydroxymethylglutaryl CoA  (cytosol)
   Genes: WP_054653530.1

3. Hydroxymethylglutaryl CoA reductase (ir), EC 1.1.1.34
   2 H+ + 2 Nicotinamide adenine dinucleotide phosphate - reduced + Hydroxymethylglutaryl CoA → Coenzyme A + 2 Nicotinamide adenine dinucleotide phosphate + R Mevalonate  (cytosol)

4. Phosphoglycerate mutase, EC 5.4.2.12
   3-Phospho-D-glycerate ⇌ D-Glycerate 2-phosphate  (cytosol)
   Genes: WP_054652201.1

5. SCYSSL
   2 Reduced glutathione + S-Sulfo-L-cysteine ⇌ L-Cysteine + Oxidized glutathione + H+ + Sulfite  (cytosol)

6. O succinylhomoserine lyase  L cysteine
   L-Cysteine + O-Succinyl-L-homoserine → H+ + Succinate + L Cystathionine  (cytosol)
   Genes: WP_054652161.1

7. Cystathionine b lyase
   H2O + L Cystathionine → L-Homocysteine + Ammonium + Pyruvate  (cytosol)

8. Cystathionine b synthase
   L-Homocysteine + L-Serine → H2O + L Cystathionine  (cytosol)
   Genes: WP_054653153.1

9. Biomass reaction
   0.000215957 10-Formyltetrahydrofolate + 0.497466 L-Alanine + 0.000215957 S-Adenosyl-L-methionine + 0.286451 L-Arginine + 0.233442 L-Asparagine + 0.233442 L-Aspartate + 52.4155 ATP + 0.00504062 Calcium + 0.00504062 Chloride + 0.000557809 Coenzyme A + 9.68419e-05 Co2+ + 0.129292 CTP + 0.000686609 Cu2+ + 0.0886878 L-Cysteine + 0.0253397 DATP + 0.0261638 DCTP + 0.0261638 DGTP + 0.0253397 DTTP + 0.000215957 Flavin adenine dinucleotide oxidized + 0.00650293 Fe2+ + 0.00756142 Fe3+ + 0.254849 L-Glutamine + 0.254849 L-Glutamate + 0.59329 Glycine + 0.208303 GTP + 47.0666 H2O + 0.0917461 L-Histidine + 0.281354 L-Isoleucine + 0.189029 Potassium + 0.436303 L-Leucine + 0.332324 L-Lysine + 0.148832 L-Methionine + 0.00840103 Magnesium + 0.000215957 5,10-Methylenetetrahydrofolate + 0.000669178 Mn2+ + 9.68419e-05 Menaquinol 8 + 0.00177318 Nicotinamide adenine dinucleotide + 0.000432883 Nicotinamide adenine dinucleotide phosphate + 0.179414 L-Phenylalanine + 0.214074 L-Proline + 0.000215957 Pyridoxal 5'-phosphate + 0.000215957 Riboflavin + 0.208977 L-Serine + 0.004201 Sulfate + 0.000215957 5,6,7,8-Tetrahydrofolate + 0.000215957 Thiamine diphosphate + 0.245675 L-Threonine + 0.0550478 L-Tryptophan + 0.133541 L-Tyrosine + 0.0968419 Undecaprenyl-diphospho-N-acetylmuramoyl-(N-acetylglucosamine)-L-ala-D-glu-meso-2,6-diaminopimeloyl-D-ala-D-ala + 0.139553 UTP + 0.409798 L-Valine + 0.000330231 Zinc → 52.2462 ADP + 52.2462 H+ + 52.242 Phosphate + 0.749462 Diphosphate  (cytosol)